UMP biosynthesis via salvage pathway in Bursaphelenchus okinawaensis

Class: Pyrimidine metabolism. Proteins placed by automatic annotation (unreviewed entries).

Sub-pathway: UMP from uridine
Step 1 of 1: uridine/cytidine kinase (EC 2.7.1.48). Genes: BOKJ2_LOCUS5006 (A0A811KBQ8), BOKJ2_LOCUS7897 (A0A811KTW4)
  cytidine + ATP = CMP + ADP + H(+) [RHEA:24674]
  uridine + ATP = UMP + ADP + H(+) [RHEA:16825]
